Myo-inositol degradation into D-glucuronate in Beauveria bassiana ARSEF 2860

Class: Polyol metabolism. Proteins placed by automatic annotation (unreviewed entries).

Sub-pathway: D-glucuronate from myo-inositol
Step 1 of 1: inositol oxygenase (EC 1.13.99.1). Genes: BBA_08261 (J4KLV7)
  myo-inositol + O2 = D-glucuronate + H2O + H(+) [RHEA:23696]
